Predicted complex IL2RG-MOG-REEP6-TMEM170A and others
Organism: Homo sapiens
Complex Portal accession: CPX-10667

Components:
- IL2RG (Cytokine receptor common subunit gamma, UniProt P31785)
- MOG (Myelin-oligodendrocyte glycoprotein, UniProt Q16653)
- TMEM170A (Transmembrane protein 170A, UniProt Q8WVE7)
- REEP6 (Receptor expression-enhancing protein 6, UniProt Q96HR9)
- TMEM68 (DGAT1/2-independent enzyme synthesizing storage lipids, UniProt Q96MH6)

hu.MAP: huMAP3_08699.1
Evidence: machine learning method evidence used in automatic assertion (ECO:0008004)